MapMan bin: DNA damage response > DNA repair mechanisms > base excision repair (BER)
Species: Chondrus crispus
Database: MapMan bin assignment (Mercator4 X4, Ensembl Plants 39)
Identifier: 14.5.2
Parent bin: DNA damage response > DNA repair mechanisms
Child terms with annotated genes: DNA damage response > DNA repair mechanisms > base excision repair (BER) > oxoguanine DNA glycosylase (OGG1) (1); DNA damage response > DNA repair mechanisms > base excision repair (BER) > DNA ligase (LIG1) (1); DNA damage response > DNA repair mechanisms > base excision repair (BER) > flap structure-specific endonuclease (FEN1) (1); DNA damage response > DNA repair mechanisms > base excision repair (BER) > uracil repair DNA glycosylase (UNG) (1); DNA damage response > DNA repair mechanisms > base excision repair (BER) > apurinic/apyrimidinic (AP) endonuclease activities (4)

DNA damage response > DNA repair mechanisms > base excision repair (BER) > oxoguanine DNA glycosylase (OGG1) (1):
CHC_T00006651001

DNA damage response > DNA repair mechanisms > base excision repair (BER) > DNA ligase (LIG1) (1):
- CHC_T00010250001 (DNA Ligase I)

DNA damage response > DNA repair mechanisms > base excision repair (BER) > flap structure-specific endonuclease (FEN1) (1):
CHC_T00000005001

DNA damage response > DNA repair mechanisms > base excision repair (BER) > uracil repair DNA glycosylase (UNG) (1):
- CHC_T00004109001 (hypothetical protein)

DNA damage response > DNA repair mechanisms > base excision repair (BER) > apurinic/apyrimidinic (AP) endonuclease activities (4):
CHC_T00000985001, CHC_T00000526001, CHC_T00007884001, CHC_T00005119001
